Tryptophan metabolism in Lactobacillus gastricus PS3
Subsystem of AGORA2 Lactobacillus gastricus PS3, a genome-scale metabolic model of Lactobacillus gastricus PS3, version 2.01. It holds 6 reactions and 5 genes.
Reactions are grouped by the subsystem they have in other AGORA2 strains.

reaction | equation | compartment | EC | gene rule | PMID
ACACT1r: Acetyl Coenzyme A C-Acetyltransferase | 2 Acetyl-CoA <=> Acetoacetyl-CoA + CoA | cytoplasm | 2.3.1.9 | g.24613.CDS.834 or g.24613.CDS.834 | -
ANS2: anthranilate synthase 2 | chorismate + Ammonium => anthranilate + H2O + H+ + Pyruvate | cytoplasm | 4.1.3.27 | g.24613.CDS.1510 | -
TRPS1: tryptophan synthase (indoleglycerol phosphate) | C-(3-Indolyl)-glycerol 3-phosphate + L-serine => Glyceraldehyde 3-phosphate + H2O + L-tryptophan | cytoplasm | 4.2.1.20 | 1144300.3.718_11.peg | -
TRPTA: tryptophan transaminase | 2-Oxoglutarate + L-tryptophan <=> L-glutamate + Indolepyruvate | cytoplasm | 2.6.1.27 | 1144300.3.peg.1680 | -
TRPS3: tryptophan synthase (indoleglycerol phosphate) | C-(3-Indolyl)-glycerol 3-phosphate => Glyceraldehyde 3-phosphate + Indole | cytoplasm | 4.1.2.8, 4.2.1.20 | 1144300.3.peg.718 | -
TRPS2: tryptophan synthase (indole) | Indole + L-serine => H2O + L-tryptophan | cytoplasm | 4.2.1.122, 4.2.1.20 | 1144300.3.peg.718 | -

Genes: g.24613.CDS.834, g.24613.CDS.1510, 1144300.3.718_11.peg, 1144300.3.peg.718, 1144300.3.peg.1680